NAD(+) biosynthesis in Brucella pseudogrignonensis

Class: Cofactor biosynthesis. Proteins placed by automatic annotation (unreviewed entries).

Sub-pathway: iminoaspartate from L-aspartate (dehydrogenase route)
Step 1 of 1: aspartate dehydrogenase (EC 1.4.1.21). Genes: nadX (CEV34_3635, A0A1A9FUC0)
  L-aspartate + NADP(+) + H2O = oxaloacetate + NH4(+) + NADPH + H(+) [RHEA:11784]
  L-aspartate + NAD(+) + H2O = oxaloacetate + NH4(+) + NADH + H(+) [RHEA:11788]
Step 1 of 1: aspartate dehydrogenase (EC 1.4.1.21). Genes: nadX (CEV34_3406, A0A256G8F2)
  L-aspartate + NAD(+) + H2O = oxaloacetate + NH4(+) + NADH + H(+) [RHEA:11788]
  L-aspartate + NADP(+) + H2O = oxaloacetate + NH4(+) + NADPH + H(+) [RHEA:11784]

Sub-pathway: iminoaspartate from L-aspartate (oxidase route)
Step 1 of 1: L-aspartate oxidase (EC 1.4.3.16). Genes: CEV34_3939 (A0A256G7W3)
  L-aspartate + O2 = iminosuccinate + H2O2 [RHEA:25876]

Sub-pathway: nicotinate D-ribonucleotide from nicotinate
Step 1 of 1: nicotinate phosphoribosyltransferase (EC 6.3.4.21). Genes: pncB (CEV34_1700, A0A1A9FT76)
  5-phospho-alpha-D-ribose 1-diphosphate + nicotinate + ATP + H2O = nicotinate beta-D-ribonucleotide + ADP + phosphate + diphosphate [RHEA:36163]

Sub-pathway: quinolinate from L-kynurenine
Step 3 of 3: 3-hydroxyanthranilate 3,4-dioxygenase (EC 1.13.11.6). Genes: nbaC (CEV34_3641, A0A256G927)
  3-hydroxyanthranilate + O2 = (2Z,4Z)-2-amino-3-carboxymuconate 6-semialdehyde [RHEA:17953]

Sub-pathway: quinolinate from iminoaspartate
Step 1 of 1: quinolinate synthase (EC 2.5.1.72). Genes: nadA (CEV34_3940, A0A256G800)
  iminosuccinate + dihydroxyacetone phosphate = quinolinate + phosphate + 2 H2O + H(+) [RHEA:25888]

Sub-pathway: nicotinate D-ribonucleotide from quinolinate
Step 1 of 1: nicotinate-nucleotide diphosphorylase (carboxylating) (EC 2.4.2.19). Genes: nadC (CEV34_3938, A0A256G7V4)
  nicotinate beta-D-ribonucleotide + CO2 + diphosphate = quinolinate + 5-phospho-alpha-D-ribose 1-diphosphate + 2 H(+) [RHEA:12733]

Sub-pathway: deamido-NAD(+) from nicotinate D-ribonucleotide
Step 1 of 1: nicotinate-nucleotide adenylyltransferase (EC 2.7.7.18). Genes: nadD (CEV34_1084, A0A256GP05)
  nicotinate beta-D-ribonucleotide + ATP + H(+) = deamido-NAD(+) + diphosphate [RHEA:22860]

Sub-pathway: NAD(+) from deamido-NAD(+) (L-Gln route)
Step 1 of 1: NAD(+) synthase (glutamine-hydrolyzing) (EC 6.3.5.1). Genes: nadE (CEV34_2989, A0A256GFH4)
  deamido-NAD(+) + L-glutamine + ATP + H2O = L-glutamate + AMP + diphosphate + NAD(+) + H(+) [RHEA:24384]
